Tetrahydrofolate interconversion in Clostridium chauvoei JF4335

Class: One-carbon metabolism. Proteins placed by automatic annotation (unreviewed entries).

Member: glycine hydroxymethyltransferase (EC 2.1.2.1). Genes: glyA (CCH01_16410, A0A1U6JGA6)
  (6R)-5,10-methylene-5,6,7,8-tetrahydrofolate + glycine + H2O = (6S)-5,6,7,8-tetrahydrofolate + L-serine [RHEA:15481]
Member: methylenetetrahydrofolate reductase (NADH) (EC 1.5.1.54); methylenetetrahydrofolate reductase [NAD(P)H] (EC 1.5.1.20). Genes: CCH01_19790 (A0A1U6JL11)
  (6S)-5-methyl-5,6,7,8-tetrahydrofolate + NAD(+) = (6R)-5,10-methylene-5,6,7,8-tetrahydrofolate + NADH + H(+) [RHEA:19821]
Member: formate--tetrahydrofolate ligase (EC 6.3.4.3). Genes: fhs (CCH01_01680, S6ENT9)
  (6S)-5,6,7,8-tetrahydrofolate + formate + ATP = (6R)-10-formyltetrahydrofolate + ADP + phosphate [RHEA:20221]
Member: methenyltetrahydrofolate cyclohydrolase (EC 3.5.4.9); methylenetetrahydrofolate dehydrogenase (NADP(+)) (EC 1.5.1.5). Genes: folD (CCH01_14850, S6ERN5)
  (6R)-5,10-methenyltetrahydrofolate + H2O = (6R)-10-formyltetrahydrofolate + H(+) [RHEA:23700]
  (6R)-5,10-methylene-5,6,7,8-tetrahydrofolate + NADP(+) = (6R)-5,10-methenyltetrahydrofolate + NADPH [RHEA:22812]
